# Psmd3
Organism: Mus musculus (translated from human by orthology)
Evidence: text mining, prediction, high-throughput screens or automatic expansion of pathway diagrams; not curated as such by hand
Identifier: P14685
Protein name: 26S proteasome non-ATPase regulatory subunit 3

Text-mined or predicted regulation:
1. E2f4 (Transcription factor E2F4) regulates transcription of Psmd3 [ARACNe-GTEx, HTRIdb, PAZAR, DoRothEA confidence D; PMID 17531812]
2. Transcription factors without a cited paper, each regulates transcription of Psmd3: Cebpa, Egr1, Ets1, Fos, Foxa1, Foxp1, Hnf4a, Stat1 [PAZAR, DoRothEA confidence D]; Ctcf [ENCODE-proximal, PAZAR, DoRothEA confidence D]; E2f1 [ARACNe-GTEx, PAZAR, DoRothEA confidence D]; Ehf [ReMap, DoRothEA confidence D]; Jund, Nr2c2, Rad21, Srf [ENCODE-proximal]; Myc [RegNetwork, TRED, DoRothEA confidence D]; Rfx5 [ENCODE-proximal, HOCOMOCO, ReMap, DoRothEA confidence C]